Other glycan degradation - Callithrix jacchus (white-tufted-ear marmoset)
KEGG pathway cjc00511
Organism: Callithrix jacchus (white-tufted-ear marmoset) (Eukaryotes > Animals > Mammals > Primates)
Genes are placed on KEGG's reference pathway by orthology. The organism may not use every step.
Class: Metabolism > Glycan biosynthesis and metabolism

Genes
NEU1 (100408501): sialidase-1 [K01186; EC 3.2.1.18]
100396772: LOW QUALITY PROTEIN: alpha-mannosidase 2C1-like [K01191; EC 3.2.1.24]
MAN2C1 (100404562): alpha-mannosidase 2C1 isoform X1 [K01191; EC 3.2.1.24]
MANBA (100414357): beta-mannosidase isoform X1 [K01192; EC 3.2.1.25]
100399524: lysosomal acid glucosylceramidase [K01201; EC 3.2.1.45]
100894943: LOW QUALITY PROTEIN: lysosomal acid glucosylceramidase [K01201; EC 3.2.1.45]
FUCA1 (100386419): tissue alpha-L-fucosidase [K01206; EC 3.2.1.51]
FUCA2 (100406690): plasma alpha-L-fucosidase isoform X1 [K01206; EC 3.2.1.51]
ENGASE (100408278): cytosolic endo-beta-N-acetylglucosaminidase isoform X1 [K01227; EC 3.2.1.96]
AGA (100394328): N(4)-(beta-N-acetylglucosaminyl)-L-asparaginase [K01444; EC 3.5.1.26]
GLB1 (100398909): beta-galactosidase isoform X1 [K12309; EC 3.2.1.23]
MAN2B1 (100395073): lysosomal alpha-mannosidase isoform X4 [K12311; EC 3.2.1.24]
MAN2B2 (100387085): epididymis-specific alpha-mannosidase isoform X2 [K12312; EC 3.2.1.24]
NEU4 (100399808): sialidase-4 isoform X1 [K12357; EC 3.2.1.18]
NEU3 (100402510): LOW QUALITY PROTEIN: sialidase-3 [K12357; EC 3.2.1.18]
NEU2 (100404163): sialidase-2 [K12357; EC 3.2.1.18]
HEXB (100407865): beta-hexosaminidase subunit beta [K12373; EC 3.2.1.52]
HEXA (100414672): beta-hexosaminidase subunit alpha isoform X2 [K12373; EC 3.2.1.52]
HEXD (100396292): hexosaminidase D isoform X1 [K14459; EC 3.2.1.52]
GBA2 (100404695): non-lysosomal glucosylceramidase isoform X1 [K17108; EC 3.2.1.45]
